# DNA damage response > nucleotide excision repair (NER) > multi-functional TFIIh complex > CAK kinase module > scaffolding subunit TFB3

Organism: Carica papaya
Source: MapMan bin assignment (PLAZA 5.0)

Genes assigned to this bin (1):
- Cpa.g.sc199.22

Identifier: 14.6.3.1.1
Parent bin: DNA damage response > nucleotide excision repair (NER) > multi-functional TFIIh complex > CAK kinase module
